# RWDD4
Organism: Homo sapiens

Predicted complexes listed under this subunit:
1. RWDD4, NOAZFP [hu.MAP2, hu.MAP3]